L-methionine biosynthesis via de novo pathway in Pontivivens marinum

Class: Amino-acid biosynthesis. Proteins placed by automatic annotation (unreviewed entries).

Sub-pathway: L-homocysteine from O-succinyl-L-homoserine
Step 1 of 1. Genes: metZ (SAMN06273572_11027, A0A2C9CVF3)
  O-succinyl-L-homoserine + hydrogen sulfide = L-homocysteine + succinate [RHEA:27826]

Sub-pathway: L-homoserine from L-aspartate
Step 1 of 3: aspartate kinase (EC 2.7.2.4). Genes: SAMN06273572_105211 (A0A2C9CU51)
  L-aspartate + ATP = 4-phospho-L-aspartate + ADP [RHEA:23776]
Step 2 of 3: aspartate-semialdehyde dehydrogenase (EC 1.2.1.11). Genes: asd (SAMN06273572_101862, A0A2C9CP76)
  L-aspartate 4-semialdehyde + phosphate + NADP(+) = 4-phospho-L-aspartate + NADPH + H(+) [RHEA:24284]

Sub-pathway: O-acetyl-L-homoserine from L-homoserine
Step 1 of 1: homoserine O-acetyltransferase (EC 2.3.1.31). Genes: metAA (SAMN06273572_104250, A0A2C9CSR8)
  L-homoserine + acetyl-CoA = O-acetyl-L-homoserine + CoA [RHEA:13701]

Not placed at a step:
Other members. Genes: SAMN06273572_103237 (A0A2C9CSH1)
